RNA biosynthesis > organelle machinery > RNA polymerase activities > plastid-encoded RNA polymerase (PEP) complex > regulatory co-factor components > component TAC15
Chenopodium quinoa, MapMan bin assignment (PLAZA 5.0)

Identifier: 15.6.1.2.3.5
Parent bin: RNA biosynthesis > organelle machinery > RNA polymerase activities > plastid-encoded RNA polymerase (PEP) complex > regulatory co-factor components

Genes assigned to this bin (2):
- AUR62006007
- LOC110738902 (transcription termination factor MTERF8, chloroplastic-like)
